Integrated stress response (ISR) signaling pathway - Mycoplasma amphoriforme
KEGG pathway mamp04156
Organism: Mycoplasma amphoriforme (Prokaryotes > Bacteria > Mycoplasmatota > Mycoplasma)
Projected from a reference pathway through KEGG orthologs, so not all of it need apply to this organism.
Class: Cellular Processes > Cell growth and death

Genes
  MAMA39_02400: unnamed protein product [K04043]
  MAMA39_05100: unnamed protein product [K04043]
  MAMA39_04920: unnamed protein product [K04077; EC 5.6.1.7]
